A KEGG organism pathway
Organism: Chlorobium phaeovibrioides (Prokaryotes > Bacteria > Chlorobiota > Chlorobium)
Derived from the reference map by orthology, which does not show that the pathway is active here.

Reaction sequence 1:
(1) D-Glucose 1-phosphate => dTDP-glucose. dTTP + D-Glucose 1-phosphate <=> Diphosphate + dTDP-glucose (R02328, EC 2.7.7.24). Catalysed by glucose-1-phosphate thymidylyltransferase: Cvib_0468, Cvib_1120.
(2) dTDP-glucose => dTDP-4-oxo-6-deoxy-D-glucose. dTDP-glucose <=> dTDP-4-oxo-6-deoxy-D-glucose + H2O (R06513, EC 4.2.1.46). Catalysed by dTDP-glucose 4,6-dehydratase: Cvib_0471.
(3) dTDP-4-oxo-6-deoxy-D-glucose <=> dTDP-4-dehydro-beta-L-rhamnose (R06514, EC 5.1.3.13). Catalysed by dTDP-4-dehydrorhamnose 3,5-epimerase: Cvib_0469.
(4) dTDP-4-dehydro-beta-L-rhamnose => dTDP-L-rhamnose. dTDP-L-rhamnose + NADP+ <=> dTDP-4-dehydro-beta-L-rhamnose + NADPH + H+ (R02777, EC 1.1.1.133). Catalysed by dTDP-4-dehydrorhamnose reductase: Cvib_0470.

Further reactions:
  1D-myo-Inositol 3-phosphate => myo-Inositol. 1D-myo-Inositol 3-phosphate + H2O <=> myo-Inositol + Orthophosphate (R01187, EC 3.1.3.25). Catalysed by myo-inositol-1(or 4)-monophosphatase: Cvib_1428.
  D-Glucose => D-Glucose 6-phosphate. ATP + D-Glucose <=> ADP + D-Glucose 6-phosphate (R00299, EC 2.7.1.2). Catalysed by glucokinase: Cvib_0291.

Compounds on the reference map, across all species:
D-Glucose; D-Glucose 6-phosphate; D-Glucose 1-phosphate; myo-Inositol; Streptomycin; dTDP-4-dehydro-beta-L-rhamnose; 2,4,6/3,5-Pentahydroxycyclohexanone; dTDP-glucose; Streptidine 6-phosphate; Streptomycin 6-phosphate; 1-Amino-1-deoxy-scyllo-inositol; Dihydrostreptomycin 6-phosphate; 1-Amino-1-deoxy-scyllo-inositol 4-phosphate; 1-Guanidino-1-deoxy-scyllo-inositol 4-phosphate; 1D-1-Guanidino-3-amino-1,3-dideoxy-scyllo-inositol; dTDP-L-rhamnose; dTDP-L-dihydrostreptose; 1D-myo-Inositol 3-phosphate; 1-Guanidino-1-deoxy-scyllo-inositol; 1D-1-Guanidino-1-deoxy-3-dehydro-scyllo-inositol; O-(1->4)-alpha-L-Dihydrostreptosyl-streptidine 6-phosphate; NDP-N-methyl-L-glucosamine; N1-Amidinostreptamine 6-phosphate; dTDP-4-oxo-6-deoxy-D-glucose

This pathway is Streptomycin biosynthesis - Chlorobium phaeovibrioides.
KEGG pathway pvi00521
Class: Metabolism > Biosynthesis of other secondary metabolites

Streptomycin is an aminocyclitol-aminoglycoside antibiotic produced by Streptomyces griseus. Streptomycin consists of aminocyclitol (streptidine), 6-deoxyhexose (streptose), and N-methyl-L-glucosamine moieties, which are formed by independent biosynthetic pathways. All of the moieties are derived from D-glucose. The streptidine moiety is synthesized via myo-inositol, which is then oxidized at C-1 and transaminated to give scyllo-inosamine. After phosphorylation, the compound is transamidinated by arginine. The same procedure is repeated at the C-3 position. The streptose moiety is made from D-glucose via a dTDP-glucose pathway. The exact biosynthetic route for the N-methyl-L-glucosamine moiety is unknown, though the biosynthetic gene cluster have been proposed.

Modules complete in this genome:
  dTDP-L-Rha biosynthesis, Glc-1P => dTDP-L-Rha (M00793)

Related pathways:
  Polyketide sugar unit biosynthesis
